# Tryptophan metabolism - Gimesia benthica
KEGG pathway gim00380
Organism: Gimesia benthica (Prokaryotes > Bacteria > Planctomycetota > Gimesia)
The steps and any description are KEGG's general ones. This genome's genes are matched to them by orthology.
Class: Metabolism > Amino acid metabolism

Reactions:
3-Hydroxyanthranilate => Cinnavalininate. 2 3-Hydroxyanthranilate + 4 Oxygen <=> Cinnavalininate + 2 Superoxide + 2 Hydrogen peroxide + 2 H+ (R02670, EC 1.11.1.21, 1.11.1.6). Catalysed by catalase: F1728_05840; catalase-peroxidase: katG (F1728_19970).
Indole-3-acetaldehyde => Indole-3-acetate. Indole-3-acetaldehyde + NAD+ + H2O <=> Indole-3-acetate + NADH + H+ (R02678, EC 1.2.1.3). Catalysed by aldehyde dehydrogenase (NAD+): F1728_26480, F1728_30185.
(Indol-3-yl)acetamide => Indole-3-acetate. (Indol-3-yl)acetamide + H2O <=> Indole-3-acetate + Ammonia (R03096, EC 3.5.1.4). Catalysed by amidase: F1728_29895.
3-Indoleacetonitrile => Indole-3-acetate. 3-Indoleacetonitrile + 2 H2O <=> Indole-3-acetate + Ammonia (R03093, EC 3.5.5.1). Catalysed by nitrilase: F1728_20585.
2-Oxoadipate => Glutaryl-CoA. 2-Oxoadipate + CoA + NAD+ <=> Glutaryl-CoA + CO2 + NADH + H+ (R01933, EC 1.2.1.-). Catalysed by dihydrolipoyl dehydrogenase: lpdA (F1728_22600), lpdA (F1728_28310); 2-oxoglutarate dehydrogenase E2 component (dihydrolipoamide succinyltransferase): odhB (F1728_22605).
Acetoacetyl-CoA => Acetyl-CoA. 2 Acetyl-CoA <=> CoA + Acetoacetyl-CoA (R00238, EC 2.3.1.9). Catalysed by acetyl-CoA C-acetyltransferase: F1728_28130.
5-Hydroxyindoleacetaldehyde => 5-Hydroxyindoleacetate. 5-Hydroxyindoleacetaldehyde + NAD+ + H2O <=> 5-Hydroxyindoleacetate + H+ + NADH (R04903, EC 1.2.1.3). Catalysed by aldehyde dehydrogenase (NAD+): F1728_26480, F1728_30185.
